MapMan bin: Redox homeostasis > ascorbate-based redox regulation > dehydroascorbate reductase (DHAR)
Species: Marchantia polymorpha
Database: MapMan bin assignment (PLAZA 5.0)
Identifier: 10.5.3
Parent bin: Redox homeostasis > ascorbate-based redox regulation

Genes assigned to this bin (2):
- Mapoly0085s0095
- Mapoly0082s0046
